Type II secretion/Type IV pili in Cylindrospermum stagnale PCC 7417

Genome GCF_000317535.1 (Cyanobacteriota); 12 of 27 orthologous groups present.

- GspE, Type II secretion system/type IV pilus assembly ATPase GspE/PulE/PilB (COG2804): CYLST_RS27845 (WP_015211079.1, 670 aa)
- GspF, Type II secretion system/type IV pilus membrane platform protein GspF/PulF/PilC (COG1459): CYLST_RS27835 (WP_015211077.1, 407 aa)
- GspL, Type II secretion system/type IV pilus alignment protein GspL/PulL/PilM (COG4972): CYLST_RS20610 (WP_041233776.1, 370 aa)
- GspM, Type II secretion system/type IV pilus alignment protein GspM/PulM/PilN (COG3166): CYLST_RS20605 (WP_015209675.1, 254 aa)
- GspO, Type II secretion system/type IV prepilin peptidase GspO/PulO/PilD (COG1989): CYLST_RS14010 (WP_015208374.1, 273 aa)
- GspO, Type II secretion system/type IV prepilin peptidase GspO/PulO/PilD (COG2165): CYLST_RS26890 (WP_041233943.1, 222 aa), CYLST_RS26900 (WP_015210895.1, 235 aa), CYLST_RS26910 (WP_015210897.1, 181 aa)
- ComE, Type II secretion system/DNA uptake membrane channel ComE/HofQ (COG4796): CYLST_RS20595 (WP_015209673.1, 779 aa)
- PilO, Type II secretion system/type IV pilus alignment protein PilO (COG3167): CYLST_RS20600 (WP_015209674.1, 259 aa)
- PilE, Type IV pilus minor pilin/pseudopilin PilE (COG4968): CYLST_RS17115 (WP_157162602.1, 186 aa)
- PilF, Type IV pilus assembly pilotin PilF, contains TPR repeats (COG3063): CYLST_RS01400 (WP_015205918.1, 395 aa), CYLST_RS04010 (WP_015206425.1, 1259 aa), CYLST_RS11315 (WP_015207860.1, 156 aa), CYLST_RS12950 (WP_015208178.1, 456 aa), CYLST_RS13030 (WP_015208194.1, 279 aa), CYLST_RS17050 (WP_041233698.1, 308 aa), CYLST_RS21245 (WP_015209801.1, 268 aa), CYLST_RS22550 (WP_245587535.1, 865 aa)
- PilT, Type IV pilus retraction ATPase PilT/PilU (COG2805): CYLST_RS07070 (WP_015207018.1, 430 aa), CYLST_RS27840 (WP_015211078.1, 375 aa)
- PilW, Type IV pilus minor pilin/pseudopilin PilW (COG4966): CYLST_RS26895 (WP_015210894.1, 365 aa)
Not found in this genome: EpsS (COG6003), FimT (COG4970), GspC (COG3031), GspD (COG1450), GspN (COG6001), GspS (COG6002), PulJ (COG4795), FimV (COG3170), PilA (COG4969), PilJ (COG6004), PilV (COG4967), PilX (COG4726), PilY1 (COG3419), PilX2 (COG6006), PilY2 (COG6005)
